Psychrobacter_glaciei_A18_bc62_testmultiplegenomes (TheMEMOLab/SalmonMicrobialGenomeAtlas_SMGA): Valine, leucine, and isoleucine metabolism
Organism: Psychrobacter glaciei
28 reactions and 34 genes.

1. (R)-2,3-Dihydroxy-3-methylpentanoate:NADP+ oxidoreductase (23DHMPO)
   (R)-2,3-Dihydroxy-3-methylpentanoate + NADP+ <=> (R)-3-Hydroxy-3-methyl-2-oxopentanoate + H+ + NADPH  (cytosol)
   Genes: Psychrobacter_glaciei_A18_bc62__testmultiplegenomes.RAST.CDS.1996 or Psychrobacter_glaciei_A18_bc62__testmultiplegenomes.RAST.CDS.1997

2. (S)-2-methylbutanoyl-coa[c]:acceptor 2,3-oxidoreductase (2MECOAOX)
   2-methylbutanoyl-CoA(4-) + FAD <=> 2-methylcrotonoyl-CoA(4-) + FADH2  (cytosol)
   Genes: Psychrobacter_glaciei_A18_bc62__testmultiplegenomes.RAST.CDS.1443

3. 3-hydroxyisobutyryl-CoA hydrolase (3HBCOAHL), EC 3.1.2.4
   (S)-3-Hydroxyisobutyryl-CoA + H2O => 3-hydroxy-2-methylpropanoate + CoA + H+  (cytosol)
   Genes: Psychrobacter_glaciei_A18_bc62__testmultiplegenomes.RAST.CDS.1441

4. 3 hydroxyisobutyrate dehydrogenase (HIBD)
   3-hydroxy-2-methylpropanoate + NAD+ => 2-methyl-3-oxopropanoate + H+ + NADH  (cytosol)
   Genes: (Psychrobacter_glaciei_A18_bc62__testmultiplegenomes.RAST.CDS.750 or Psychrobacter_glaciei_A18_bc62__testmultiplegenomes.RAST.CDS.1494 or Psychrobacter_glaciei_A18_bc62__testmultiplegenomes.RAST.CDS.1216 or Psychrobacter_glaciei_A18_bc62__testmultiplegenomes.RAST.CDS.41) or Psychrobacter_glaciei_A18_bc62__testmultiplegenomes.RAST.CDS.1440

5. methylmalonate-semialdehyde dehydrogenase (MMSAD1), EC 1.2.1.27
   2-methyl-3-oxopropanoate + CoA + NAD+ => CO2 + NADH + Propanoyl-CoA  (cytosol)
   Genes: Psychrobacter_glaciei_A18_bc62__testmultiplegenomes.RAST.CDS.1444

6. 3-Methylbutanoyl-CoA:(acceptor) 2,3-oxidoreductase (ACOAD8)
   FAD + Isovaleryl-CoA <=> 3-methylbut-2-enoyl-CoA(4-) + FADH2  (cytosol)
   Genes: Psychrobacter_glaciei_A18_bc62__testmultiplegenomes.RAST.CDS.2269

7. Methylcrotonyl-CoA carboxylase (MCCCr)
   3-methylbut-2-enoyl-CoA(4-) + ATP + Bicarbonate <=> trans-3-methylglutaconyl-CoA(5-) + ADP + H+ + phosphate  (cytosol)
   Genes: Psychrobacter_glaciei_A18_bc62__testmultiplegenomes.RAST.CDS.2271 or Psychrobacter_glaciei_A18_bc62__testmultiplegenomes.RAST.CDS.2273

8. (S)-3-Hydroxy-3-methylglutaryl-CoA hydro-lyase (MGCOAH)
   Hydroxymethylglutaryl-CoA <=> trans-3-methylglutaconyl-CoA(5-) + H2O  (cytosol)
   Genes: Psychrobacter_glaciei_A18_bc62__testmultiplegenomes.RAST.CDS.2272

9. dihydroxy-acid dehydratase (2,3-dihydroxy-3-methylbutanoate) (DHAD1), EC 4.2.1.9
   (R)-2,3-Dihydroxy-3-methylbutanoate => 3-methyl-2-oxobutanoate + H2O  (cytosol)
   Genes: Psychrobacter_glaciei_A18_bc62__testmultiplegenomes.RAST.CDS.911 or Psychrobacter_glaciei_A18_bc62__testmultiplegenomes.RAST.CDS.912

10. 3-methyl-2-oxobutanoate synthase (3MOBS)
   3-Carboxy-3-hydroxy-4-methylpentanoate + CoA + H+ <=> 3-methyl-2-oxobutanoate + Acetyl-CoA + H2O  (cytosol)
   Genes: Psychrobacter_glaciei_A18_bc62__testmultiplegenomes.RAST.CDS.1382

11. Valine Transaminase (VALTA), EC 2.6.1.42, 2.6.1.6
   2-Oxoglutarate + L-valine <=> 3-methyl-2-oxobutanoate + L-glutamate  (cytosol)
   Genes: Psychrobacter_glaciei_A18_bc62__testmultiplegenomes.RAST.CDS.1367

12. Valine-pyruvate aminotransferase, reversible (VPAMTr), EC 2.6.1.66
   Pyruvate + L-valine <=> 3-methyl-2-oxobutanoate + L-alanine  (cytosol)
   Genes: Psychrobacter_glaciei_A18_bc62__testmultiplegenomes.RAST.CDS.2785 or Psychrobacter_glaciei_A18_bc62__testmultiplegenomes.RAST.CDS.2786

13. Isoleucine Transaminase (ILETA), EC 2.6.1.42
   2-Oxoglutarate + L-isoleucine <=> 3-methyl-2-oxopentanoate + L-glutamate  (cytosol)
   Genes: Psychrobacter_glaciei_A18_bc62__testmultiplegenomes.RAST.CDS.1367

14. Leucine Transaminase (LEUTA), EC 2.6.1.42, 2.6.1.6, 2.6.1.67
   2-Oxoglutarate + L-leucine <=> 4-methyl-2-oxopentanoate + L-glutamate  (cytosol)
   Genes: Psychrobacter_glaciei_A18_bc62__testmultiplegenomes.RAST.CDS.1367

15. Dihydroxy-acid dehydratase (2,3-dihydroxy-3-methylpentanoate) (DHAD2), EC 4.2.1.9
   (R)-2,3-Dihydroxy-3-methylpentanoate => 3-methyl-2-oxopentanoate + H2O  (cytosol)
   Genes: Psychrobacter_glaciei_A18_bc62__testmultiplegenomes.RAST.CDS.911 or Psychrobacter_glaciei_A18_bc62__testmultiplegenomes.RAST.CDS.912

16. 2-Methylpropanoyl-coa[c]:(acceptor) 2,3-oxidoreductase (IBCOAMPO)
   FAD + isobutyryl-CoA(4-) <=> 2-Methylprop-2-enoyl-CoA + FADH2  (cytosol)
   Genes: Psychrobacter_glaciei_A18_bc62__testmultiplegenomes.RAST.CDS.1443

17. (2R,3S)-3-methylmalate:NAD+ oxidoreductase (IPMD2)
   D-erythro-3-Methylmalate + NAD+ => 2-Oxobutanoate + CO2 + NADH  (cytosol)
   Genes: Psychrobacter_glaciei_A18_bc62__testmultiplegenomes.RAST.CDS.681

18. (S)-2-Aceto-2-hydroxybutanoate pyruvate-lyase (carboxylating) (ACHBPL)
   2-Oxobutanoate + Hydroxy ethyl Thiamin diphosphate <=> (S)-2-Aceto-2-hydroxybutanoate + Thiamine diphosphate  (cytosol)
   Genes: (Psychrobacter_glaciei_A18_bc62__testmultiplegenomes.RAST.CDS.1999 or Psychrobacter_glaciei_A18_bc62__testmultiplegenomes.RAST.CDS.2000) and Psychrobacter_glaciei_A18_bc62__testmultiplegenomes.RAST.CDS.1998

19. pyruvatethiamin diphosphate acetaldehydetransferase (ACLS_a)
   H+ + Pyruvate + Thiamine diphosphate => CO2 + Hydroxy ethyl Thiamin diphosphate  (cytosol)
   Genes: ((Psychrobacter_glaciei_A18_bc62__testmultiplegenomes.RAST.CDS.2000 or Psychrobacter_glaciei_A18_bc62__testmultiplegenomes.RAST.CDS.1999) and Psychrobacter_glaciei_A18_bc62__testmultiplegenomes.RAST.CDS.1998) or Psychrobacter_glaciei_A18_bc62__testmultiplegenomes.RAST.CDS.1512 or Psychrobacter_glaciei_A18_bc62__testmultiplegenomes.RAST.CDS.883

20. Lipoamide synthase (LPAMS)
   S-Acetyldihydrolipoamide + Thiamine diphosphate => Hydroxy ethyl Thiamin diphosphate + lipoamide  (cytosol)
   Genes: Psychrobacter_glaciei_A18_bc62__testmultiplegenomes.RAST.CDS.883

21. 3-isopropylmalate dehydrogenase (EC 1.1.1.85) (IPMDr)
   3-Carboxy-2-hydroxy-4-methylpentanoate + NAD+ <=> 3-Carboxy-4-methyl-2-oxopentanoate + H+ + NADH  (cytosol)
   Genes: Psychrobacter_glaciei_A18_bc62__testmultiplegenomes.RAST.CDS.681

22. 3-isopropylmalate dehydratase (IPPMIa), EC 4.2.1.33
   3-Carboxy-2-hydroxy-4-methylpentanoate <=> 2-Isopropylmaleate + H2O  (cytosol)
   Genes: Psychrobacter_glaciei_A18_bc62__testmultiplegenomes.RAST.CDS.679 or (Psychrobacter_glaciei_A18_bc62__testmultiplegenomes.RAST.CDS.679 and Psychrobacter_glaciei_A18_bc62__testmultiplegenomes.RAST.CDS.677) or Psychrobacter_glaciei_A18_bc62__testmultiplegenomes.RAST.CDS.677

23. 2-isopropylmalate hydratase (IPPMIb), EC 4.2.1.33
   2-Isopropylmaleate + H2O <=> 3-Carboxy-3-hydroxy-4-methylpentanoate  (cytosol)
   Genes: Psychrobacter_glaciei_A18_bc62__testmultiplegenomes.RAST.CDS.679 or (Psychrobacter_glaciei_A18_bc62__testmultiplegenomes.RAST.CDS.677 and Psychrobacter_glaciei_A18_bc62__testmultiplegenomes.RAST.CDS.679) or Psychrobacter_glaciei_A18_bc62__testmultiplegenomes.RAST.CDS.677

24. ketol-acid reductoisomerase (2,3-dihydroxy-3-methylbutanoate) (KARA1), EC 1.1.1.383, 1.1.1.86
   (R)-2,3-Dihydroxy-3-methylbutanoate + NADP+ <=> (S)-2-Acetolactate + H+ + NADPH  (cytosol)
   Genes: Psychrobacter_glaciei_A18_bc62__testmultiplegenomes.RAST.CDS.1997 or Psychrobacter_glaciei_A18_bc62__testmultiplegenomes.RAST.CDS.1996

25. ketol-acid reductoisomerase (2,3-dihydroxy-3-methylbutanoate) (KARA3)
   (R)-2,3-Dihydroxy-3-methylbutanoate + NADP+ <=> 2-Oxo-3-hydroxyisovalerate + H+ + NADPH  (cytosol)
   Genes: Psychrobacter_glaciei_A18_bc62__testmultiplegenomes.RAST.CDS.1997 or Psychrobacter_glaciei_A18_bc62__testmultiplegenomes.RAST.CDS.1996

26. 2-Methylacetyl-CoA thiolase (MACCOAT), EC 2.3.1.16, 2.3.1.9
   2-methylacetoacetyl-CoA(4-) + CoA => Acetyl-CoA + Propanoyl-CoA  (cytosol)
   Genes: Psychrobacter_glaciei_A18_bc62__testmultiplegenomes.RAST.CDS.2349 or Psychrobacter_glaciei_A18_bc62__testmultiplegenomes.RAST.CDS.903 or Psychrobacter_glaciei_A18_bc62__testmultiplegenomes.RAST.CDS.42 or Psychrobacter_glaciei_A18_bc62__testmultiplegenomes.RAST.CDS.749

27. methylmalonate-semialdehyde dehydrogenase (malonic semialdehyde) (MMSAD3), EC 1.2.1, 1.2.1.18, 1.2.1.27
   CoA + 3-oxopropanoate + NAD+ => Acetyl-CoA + CO2 + NADH  (cytosol)
   Genes: Psychrobacter_glaciei_A18_bc62__testmultiplegenomes.RAST.CDS.1444

28. 3-oxoacid CoA-transferase (Succinyl-CoA: acetoacetate) (OCOAT1), EC 2.8.3.5
   Acetoacetate + Succinyl-CoA => Acetoacetyl-CoA + Succinate  (cytosol)
   Genes: Psychrobacter_glaciei_A18_bc62__testmultiplegenomes.RAST.CDS.653 or Psychrobacter_glaciei_A18_bc62__testmultiplegenomes.RAST.CDS.652

Genes: Psychrobacter_glaciei_A18_bc62__testmultiplegenomes.RAST.CDS.1996, Psychrobacter_glaciei_A18_bc62__testmultiplegenomes.RAST.CDS.1997, Psychrobacter_glaciei_A18_bc62__testmultiplegenomes.RAST.CDS.1443, Psychrobacter_glaciei_A18_bc62__testmultiplegenomes.RAST.CDS.1441, Psychrobacter_glaciei_A18_bc62__testmultiplegenomes.RAST.CDS.1382, Psychrobacter_glaciei_A18_bc62__testmultiplegenomes.RAST.CDS.1999, Psychrobacter_glaciei_A18_bc62__testmultiplegenomes.RAST.CDS.2000, Psychrobacter_glaciei_A18_bc62__testmultiplegenomes.RAST.CDS.1998, Psychrobacter_glaciei_A18_bc62__testmultiplegenomes.RAST.CDS.1512, Psychrobacter_glaciei_A18_bc62__testmultiplegenomes.RAST.CDS.883, Psychrobacter_glaciei_A18_bc62__testmultiplegenomes.RAST.CDS.2269, Psychrobacter_glaciei_A18_bc62__testmultiplegenomes.RAST.CDS.911, Psychrobacter_glaciei_A18_bc62__testmultiplegenomes.RAST.CDS.912, Psychrobacter_glaciei_A18_bc62__testmultiplegenomes.RAST.CDS.750, Psychrobacter_glaciei_A18_bc62__testmultiplegenomes.RAST.CDS.1494, Psychrobacter_glaciei_A18_bc62__testmultiplegenomes.RAST.CDS.1216, Psychrobacter_glaciei_A18_bc62__testmultiplegenomes.RAST.CDS.41, Psychrobacter_glaciei_A18_bc62__testmultiplegenomes.RAST.CDS.1440, Psychrobacter_glaciei_A18_bc62__testmultiplegenomes.RAST.CDS.1367, Psychrobacter_glaciei_A18_bc62__testmultiplegenomes.RAST.CDS.681, Psychrobacter_glaciei_A18_bc62__testmultiplegenomes.RAST.CDS.679, Psychrobacter_glaciei_A18_bc62__testmultiplegenomes.RAST.CDS.677, Psychrobacter_glaciei_A18_bc62__testmultiplegenomes.RAST.CDS.2349, Psychrobacter_glaciei_A18_bc62__testmultiplegenomes.RAST.CDS.903, Psychrobacter_glaciei_A18_bc62__testmultiplegenomes.RAST.CDS.42, Psychrobacter_glaciei_A18_bc62__testmultiplegenomes.RAST.CDS.749, Psychrobacter_glaciei_A18_bc62__testmultiplegenomes.RAST.CDS.2271, Psychrobacter_glaciei_A18_bc62__testmultiplegenomes.RAST.CDS.2273, Psychrobacter_glaciei_A18_bc62__testmultiplegenomes.RAST.CDS.2272, Psychrobacter_glaciei_A18_bc62__testmultiplegenomes.RAST.CDS.1444, Psychrobacter_glaciei_A18_bc62__testmultiplegenomes.RAST.CDS.653, Psychrobacter_glaciei_A18_bc62__testmultiplegenomes.RAST.CDS.652, Psychrobacter_glaciei_A18_bc62__testmultiplegenomes.RAST.CDS.2785, Psychrobacter_glaciei_A18_bc62__testmultiplegenomes.RAST.CDS.2786